Lipoprotein biosynthesis (N-acyl transfer) in Franzmannia pantelleriensis

Class: Protein modification. Proteins placed by automatic annotation (unreviewed entries).

Member: apolipoprotein N-acyltransferase (EC 2.3.1.269). Genes: lnt (SAMN05192555_11951, A0A1G9W1U9)
  N-terminal S-1,2-diacyl-sn-glyceryl-L-cysteinyl-[lipoprotein] + a glycerophospholipid = N-acyl-S-1,2-diacyl-sn-glyceryl-L-cysteinyl-[lipoprotein] + a 2-acyl-sn-glycero-3-phospholipid + H(+) [RHEA:48228]
